Organism: Homo sapiens

Components:
- RAB5A (Ras-related protein Rab-5A, UniProt P20339)
- ZBTB49 (Zinc finger and BTB domain-containing protein 49, UniProt Q6ZSB9)

hu.MAP: huMAP3_12794.1
Evidence: machine learning method evidence used in automatic assertion (ECO:0008004)

Complex: Predicted complex RAB5A-ZBTB49
Complex Portal accession: CPX-17478